Protein biosynthesis > organelle machinery > plastidial ribosome > large ribosomal subunit proteome > component psPSRP6
Sequoiadendron giganteum, MapMan bin assignment (PLAZA 5.0)

Identifier: 17.7.2.1.33
Parent bin: Protein biosynthesis > organelle machinery > plastidial ribosome > large ribosomal subunit proteome

Genes assigned to this bin (1):
- SEGI_12109
